Organism: Prasinoderma coloniale
Source: MapMan bin assignment (PLAZA 5.0)

Outer ring (2):
PRCOL_00002577, PRCOL_00006870

Inner ring (1):
PRCOL_00002396

Linker subcomplex (1):
PRCOL_00003855

Basket (2):
PRCOL_00002651, PRCOL_00003349

Central subcomplex (4):
PRCOL_00002288, PRCOL_00001041, PRCOL_00002206, PRCOL_00002612

MapMan bin: Protein translocation > nucleus > nucleocytoplasmic transport > nuclear pore complex (NPC)
Identifier: 23.5.1.1
Parent bin: Protein translocation > nucleus > nucleocytoplasmic transport
Child terms with annotated genes: Protein translocation > nucleus > nucleocytoplasmic transport > nuclear pore complex (NPC) > outer ring (2); Protein translocation > nucleus > nucleocytoplasmic transport > nuclear pore complex (NPC) > inner ring (1); Protein translocation > nucleus > nucleocytoplasmic transport > nuclear pore complex (NPC) > linker subcomplex (1); Protein translocation > nucleus > nucleocytoplasmic transport > nuclear pore complex (NPC) > nuclear basket (2); Protein translocation > nucleus > nucleocytoplasmic transport > nuclear pore complex (NPC) > central subcomplex (4)
